# Phytohormone action > brassinosteroid

Organism: Brachypodium distachyon
Source: MapMan bin assignment (PLAZA 5.0)

Phytohormone action > brassinosteroid > biosynthesis (6):
- LOC100837605 (cytochrome P450 90B2)
- LOC100837653 (cytochrome P450 85A1)
- LOC100837364 (cytochrome P450 90D2)
- LOC100839691 (cytochrome P450 90D2)
- LOC100831598 (cytochrome P450 90A4)
- LOC100827766 (steroid 5-alpha-reductase DET2)

Phytohormone action > brassinosteroid > perception and signal transduction (28):
LOC100822328 LOC100823855 LOC100824432 LOC100825302 LOC100825899 LOC100825902 LOC100826009 LOC100826531 LOC100827779 LOC100827818 LOC100828296 LOC100828308 LOC100830243 LOC100832106 LOC100832569 LOC100833690 LOC100834508 LOC100835156 LOC100835516 LOC100836219 LOC100836465 LOC100837196 LOC100841209 LOC100842420 LOC100843313
LOC100844584 LOC104583031 LOC112268509

Phytohormone action > brassinosteroid > conjugation and degradation (4):
LOC100843159 LOC100832967 LOC100836816 LOC100843945

Identifier: 11.3
Parent bin: Phytohormone action
Child terms with annotated genes: Phytohormone action > brassinosteroid > biosynthesis (6); Phytohormone action > brassinosteroid > perception and signal transduction (28); Phytohormone action > brassinosteroid > conjugation and degradation (4)
